Glycolysis in Georgenia yuyongxinii

Class: Carbohydrate degradation. Proteins placed by automatic annotation (unreviewed entries).

Sub-pathway: D-glyceraldehyde 3-phosphate and glycerone phosphate from D-glucose
Step 2 of 4: glucose-6-phosphate isomerase (EC 5.3.1.9). Genes: pgi (FJ693_14235, A0A552WNL0)
  alpha-D-glucose 6-phosphate = beta-D-fructose 6-phosphate [RHEA:11816]
Step 3 of 4: diphosphate--fructose-6-phosphate 1-phosphotransferase (EC 2.7.1.90). Genes: pfp (FJ693_02740, A0A552WXW0)
  beta-D-fructose 6-phosphate + diphosphate = beta-D-fructose 1,6-bisphosphate + phosphate + H(+) [RHEA:13613]
Step 3 of 4: 6-phosphofructokinase (EC 2.7.1.11). Genes: pfkA (FJ693_13845, A0A552WNY2)
  beta-D-fructose 6-phosphate + ATP = beta-D-fructose 1,6-bisphosphate + ADP + H(+) [RHEA:16109]
Step 4 of 4: fructose-bisphosphate aldolase (EC 4.1.2.13). Genes: fbaA (FJ693_04990, A0A552WUV0)
  beta-D-fructose 1,6-bisphosphate = D-glyceraldehyde 3-phosphate + dihydroxyacetone phosphate [RHEA:14729]

Sub-pathway: D-glyceraldehyde 3-phosphate from glycerone phosphate
Step 1 of 1: triose-phosphate isomerase (EC 5.3.1.1). Genes: tpiA (FJ693_14210, A0A552WNW1)
  D-glyceraldehyde 3-phosphate = dihydroxyacetone phosphate [RHEA:18585]

Sub-pathway: pyruvate from D-glyceraldehyde 3-phosphate
Step 2 of 5: phosphoglycerate kinase (EC 2.7.2.3). Genes: pgk (FJ693_14205, A0A552WNA5)
  (2R)-3-phosphoglycerate + ATP = (2R)-3-phospho-glyceroyl phosphate + ADP [RHEA:14801]
Step 3 of 5: phosphoglycerate mutase (2,3-diphosphoglycerate-dependent) (EC 5.4.2.11); phosphoglycerate mutase (2,3-diphosphoglycerate-independent) (EC 5.4.2.12). Genes: gpmA (FJ693_18450, A0A552WKF5)
  (2R)-2-phosphoglycerate = (2R)-3-phosphoglycerate [RHEA:15901]
Step 4 of 5: phosphopyruvate hydratase (EC 4.2.1.11). Genes: eno (FJ693_16670, A0A552WLQ7)
  (2R)-2-phosphoglycerate = phosphoenolpyruvate + H2O [RHEA:10164]
Step 5 of 5: pyruvate kinase (EC 2.7.1.40). Genes: pyk (FJ693_06270, A0A552WTL4)
  pyruvate + ATP = phosphoenolpyruvate + ADP + H(+) [RHEA:18157]
